Organism: Hordeum vulgare
Source: MapMan bin assignment (PLAZA 5.0)

Genes assigned to this bin (6):
Horvu_MOREX_2H01G691800, Horvu_MOREX_3H01G097200, Horvu_MOREX_7H01G195200, Horvu_MOREX_7H01G039100, Horvu_MOREX_6H01G504700, Horvu_MOREX_1H01G143500

MapMan bin: Lipid metabolism > lipid degradation > triacylglycerol lipase activities > diacyl-/triacylglycerol lipase activities > lipase (OBL)
Identifier: 5.7.1.2.3
Parent bin: Lipid metabolism > lipid degradation > triacylglycerol lipase activities > diacyl-/triacylglycerol lipase activities
